L-lysine biosynthesis via DAP pathway in Actinomyces slackii

Class: Amino-acid biosynthesis. Proteins placed by automatic annotation (unreviewed entries).

Sub-pathway: (S)-tetrahydrodipicolinate from L-aspartate
Step 1 of 4: aspartate kinase (EC 2.7.2.4). Genes: lysC (NCTC11923_00448, A0A448KA80)
  L-aspartate + ATP = 4-phospho-L-aspartate + ADP [RHEA:23776]
Step 2 of 4: aspartate-semialdehyde dehydrogenase (EC 1.2.1.11). Genes: asd (NCTC11923_00447, A0A3S4WFJ7)
  L-aspartate 4-semialdehyde + phosphate + NADP(+) = 4-phospho-L-aspartate + NADPH + H(+) [RHEA:24284]
Step 3 of 4: 4-hydroxy-tetrahydrodipicolinate synthase (EC 4.3.3.7). Genes: dapA_2 (NCTC11923_02225, A0A448KF37)
  L-aspartate 4-semialdehyde + pyruvate = (2S,4S)-4-hydroxy-2,3,4,5-tetrahydrodipicolinate + H2O + H(+) [RHEA:34171]
Step 4 of 4: 4-hydroxy-tetrahydrodipicolinate reductase (EC 1.17.1.8). Genes: dapB (NCTC11923_02230, A0A3S4WI77)
  (S)-2,3,4,5-tetrahydrodipicolinate + NADP(+) + H2O = (2S,4S)-4-hydroxy-2,3,4,5-tetrahydrodipicolinate + NADPH + H(+) [RHEA:35331]
  (S)-2,3,4,5-tetrahydrodipicolinate + NAD(+) + H2O = (2S,4S)-4-hydroxy-2,3,4,5-tetrahydrodipicolinate + NADH + H(+) [RHEA:35323]

Sub-pathway: DL-2,6-diaminopimelate from (S)-tetrahydrodipicolinate
Step 1 of 1: diaminopimelate dehydrogenase (EC 1.4.1.16). Genes: ddh (NCTC11923_00067, A0A448K959)
  meso-2,6-diaminopimelate + NADP(+) + H2O = (S)-2-amino-6-oxoheptanedioate + NH4(+) + NADPH + H(+) [RHEA:13561]

Sub-pathway: L-lysine from DL-2,6-diaminopimelate
Step 1 of 1: diaminopimelate decarboxylase (EC 4.1.1.20). Genes: lysA (NCTC11923_02425, A0A3S4SUZ4)
  meso-2,6-diaminopimelate + H(+) = L-lysine + CO2 [RHEA:15101]

Sub-pathway: LL-2,6-diaminopimelate from (S)-tetrahydrodipicolinate (succinylase route)
Step 1 of 3: 2,3,4,5-tetrahydropyridine-2,6-dicarboxylate N-succinyltransferase (EC 2.3.1.117). Genes: dapD (NCTC11923_02652, A0A448KGE1)
  (S)-2,3,4,5-tetrahydrodipicolinate + succinyl-CoA + H2O = (S)-2-succinylamino-6-oxoheptanedioate + CoA [RHEA:17325]
